One subsystem of EMBL GEMs Leifsonia rubra CMS 76R, a genome-scale metabolic model of Leifsonia rubra CMS 76R: 6 reactions and 5 genes.
The model file names no subsystems; reactions are grouped by the subsystem or pathway that their identifiers have in BiGG, VMH, KEGG or MetaCyc, so a group may be only a fragment of its pathway.

1. Lysine oxygenase, EC 1.13.12.2
   L-Lysine + O2 → CO2 + H+ + H2O + 5-Aminopentanamide  (cytosol)

2. APENTAMAH, EC 3.5.1.30
   H2O + 5-Aminopentanamide → 5-Aminopentanoate + Ammonia  (cytosol)

3. 5-aminopentanoate:2-oxoglutarate aminotransferase, EC 2.6.1.48
   2-Oxoglutarate + 5-Aminopentanoate ⇌ L-Glutamate + 5-Oxopentanoate  (cytosol)

4. Glutarate-semialdehyde:NAD+ oxidoreductase, EC 1.2.1.20
   H2O + NAD+ + 5-Oxopentanoate → 2 H+ + NADH + Glutarate  (cytosol)
   Genes: WP_009772173.1 or WP_021808314.1 or WP_021808331.1 or WP_021809688.1

5. Glutaryl-CoA synthetase, EC 6.2.1.6
   ATP + CoA + Glutarate → ADP + Phosphate + Glutaryl-CoA  (cytosol)

6. Glutaryl-CoA dehydrogenase (citosol), EC 1.3.99.7
   FAD + H+ + Glutaryl-CoA → Crotonoyl-CoA + CO2 + FADH2  (cytosol)
   Genes: WP_021809139.1

Genes: WP_021809139.1, WP_009772173.1, WP_021808314.1, WP_021808331.1, WP_021809688.1

Subsystem: Lysine metabolism